Glycolysis in Rhizobium skierniewicense

Class: Carbohydrate degradation. Proteins placed by automatic annotation (unreviewed entries).

Sub-pathway: D-glyceraldehyde 3-phosphate and glycerone phosphate from D-glucose
Step 2 of 4: glucose-6-phosphate isomerase (EC 5.3.1.9). Genes: pgi (GGQ73_002525, A0A7W6C8B3)
  alpha-D-glucose 6-phosphate = beta-D-fructose 6-phosphate [RHEA:11816]
Step 3 of 4: diphosphate--fructose-6-phosphate 1-phosphotransferase (EC 2.7.1.90). Genes: pfp (GGQ73_001680, A0A7W6C4V3)
  beta-D-fructose 6-phosphate + diphosphate = beta-D-fructose 1,6-bisphosphate + phosphate + H(+) [RHEA:13613]
Step 4 of 4: fructose-bisphosphate aldolase (EC 4.1.2.13). Genes: GGQ73_002009 (A0A7W6C8U1), GGQ73_003791 (A0A7W6CFR3)
  beta-D-fructose 1,6-bisphosphate = D-glyceraldehyde 3-phosphate + dihydroxyacetone phosphate [RHEA:14729]

Sub-pathway: D-glyceraldehyde 3-phosphate from glycerone phosphate
Step 1 of 1: triose-phosphate isomerase (EC 5.3.1.1). Genes: tpiA (GGQ73_003716, A0A7W6CFL2)
  D-glyceraldehyde 3-phosphate = dihydroxyacetone phosphate [RHEA:18585]

Sub-pathway: pyruvate from D-glyceraldehyde 3-phosphate
Step 2 of 5: phosphoglycerate kinase (EC 2.7.2.3). Genes: pgk (GGQ73_002008, A0A7W6C5E5)
  (2R)-3-phosphoglycerate + ATP = (2R)-3-phospho-glyceroyl phosphate + ADP [RHEA:14801]
Step 3 of 5: phosphoglycerate mutase (2,3-diphosphoglycerate-dependent) (EC 5.4.2.11); phosphoglycerate mutase (2,3-diphosphoglycerate-independent) (EC 5.4.2.12). Genes: gpmA (GGQ73_002685, A0A7W6G3P5)
  (2R)-2-phosphoglycerate = (2R)-3-phosphoglycerate [RHEA:15901]
Step 4 of 5: phosphopyruvate hydratase (EC 4.2.1.11). Genes: eno (GGQ73_003769, A0A7W6C8Q9)
  (2R)-2-phosphoglycerate = phosphoenolpyruvate + H2O [RHEA:10164]
Step 5 of 5: pyruvate kinase (EC 2.7.1.40). Genes: GGQ73_002047 (A0A7W6G336)
  pyruvate + ATP = phosphoenolpyruvate + ADP + H(+) [RHEA:18157]
